Organism: Arabidopsis thaliana
Source: MapMan bin assignment (Mercator4 X4, Ensembl Plants 39)

Genes assigned to this bin (1):
- NMNAT (nicotinate/nicotinamide mononucleotide adenyltransferase)

MapMan bin: Coenzyme metabolism > NAD/NADP biosynthesis > nicotinamide/nicotinate mononucleotide adenylyltransferase
Identifier: 7.9.3
Parent bin: Coenzyme metabolism > NAD/NADP biosynthesis
